Disease: autosomal recessive nonsyndromic deafness 104
Species: Mus musculus
Database: Rat Genome Database disease ontology annotations
Description: An autosomal recessive nonsyndromic deafness that has material basis in mutation in the FAM65B gene on chromosome 6p22.
Identifier: DOID:0110465
Synonyms: autosomal recessive deafness 104; DEAFNESS, AUTOSOMAL RECESSIVE 104; DFNB104
Parent terms: is a autosomal recessive nonsyndromic deafness
Evidence codes: ISO sequence orthology

Genes annotated directly (2):
- Gjb2 (gap junction protein, beta 2): ISO from ClinVar PMID:10204859
- Ripor2 (RHO family interacting cell polarization regulator 2): ISO from OMIM; ISO from ClinVar PMID:24033266
